A KEGG organism pathway
Organism: Phaeobacter gallaeciensis DSM 26640 (Prokaryotes > Bacteria > Alphaproteobacteria > Phaeobacter)
Derived from the reference map by orthology, which does not show that the pathway is active here.

## Reactions
  Succinate <=> Fumarate. Quinone + Succinate <=> Hydroquinone + Fumarate (R02164, EC 1.3.5.1). Catalysed by succinate dehydrogenase flavoprotein subunit: Gal_03126; succinate dehydrogenase iron-sulfur subunit: Gal_03123; succinate dehydrogenase cytochrome b subunit: Gal_03128.
  Fumarate <=> (S)-Malate. (S)-Malate <=> Fumarate + H2O (R01082, EC 4.2.1.2). Catalysed by fumarate hydratase, class II: Gal_02051.
  Pyruvate => Phosphoenolpyruvate. ATP + Pyruvate + Orthophosphate <=> AMP + Phosphoenolpyruvate + Diphosphate (R00206, EC 2.7.9.1). Catalysed by pyruvate, orthophosphate dikinase: Gal_02853.
  Pyruvate => Oxaloacetate. ATP + Pyruvate + HCO3- <=> ADP + Orthophosphate + Oxaloacetate (R00344, EC 6.4.1.1). Catalysed by pyruvate carboxylase: Gal_02549.
  Oxaloacetate => (S)-Malate. (S)-Malate + NAD+ <=> Oxaloacetate + NADH + H+ (R00342, EC 1.1.1.37). Catalysed by malate dehydrogenase: Gal_03137.

The pathway described above: Carbon fixation pathways in prokaryotes - Phaeobacter gallaeciensis DSM 26640
KEGG pathway pgd00720
Class: Metabolism > Energy metabolism

## Modules complete in this genome
  Phosphate acetyltransferase-acetate kinase pathway, acetyl-CoA => acetate (M00579)
